Organism: Sphaerulina musiva SO2202. Proteins placed by automatic annotation (unreviewed entries).

Sub-pathway: chorismate from D-erythrose 4-phosphate and phosphoenolpyruvate
Step 1 of 7: 3-deoxy-7-phosphoheptulonate synthase (EC 2.5.1.54). Genes: SEPMUDRAFT_122860 (N1QJT2)
  D-erythrose 4-phosphate + phosphoenolpyruvate + H2O = 7-phospho-2-dehydro-3-deoxy-D-arabino-heptonate + phosphate [RHEA:14717]
Step 6 of 7: 3-phosphoshikimate 1-carboxyvinyltransferase (EC 2.5.1.19); 3-dehydroquinate synthase (EC 4.2.3.4); 3-dehydroquinate dehydratase (EC 4.2.1.10); shikimate dehydrogenase (NADP(+)) (EC 1.1.1.25); shikimate kinase (EC 2.7.1.71). Genes: SEPMUDRAFT_39665 (M3C2X0)
  3-phosphoshikimate + phosphoenolpyruvate = 5-O-(1-carboxyvinyl)-3-phosphoshikimate + phosphate [RHEA:21256]
  7-phospho-2-dehydro-3-deoxy-D-arabino-heptonate = 3-dehydroquinate + phosphate [RHEA:21968]
  3-dehydroquinate = 3-dehydroshikimate + H2O [RHEA:21096]
  shikimate + NADP(+) = 3-dehydroshikimate + NADPH + H(+) [RHEA:17737]
  shikimate + ATP = 3-phosphoshikimate + ADP + H(+) [RHEA:13121]
Step 7 of 7: chorismate synthase (EC 4.2.3.5). Genes: SEPMUDRAFT_128789 (M3CWE4)
  5-O-(1-carboxyvinyl)-3-phosphoshikimate = chorismate + phosphate [RHEA:21020]

Pathway: chorismate biosynthesis (metabolic intermediate biosynthesis) in Sphaerulina musiva SO2202.
